Organism: Embleya scabrispora. Proteins placed by automatic annotation (unreviewed entries).

Sub-pathway: isocitrate from oxaloacetate
Step 1 of 2: citrate synthase (unknown stereospecificity) (EC 2.3.3.16); citrate (Si)-synthase (EC 2.3.3.1). Genes: B4N89_44170 (A0A1T3NLD4), B4N89_23865 (A0A1T3P3N5)
  oxaloacetate + acetyl-CoA + H2O = citrate + CoA + H(+) [RHEA:16845]
Step 2 of 2: aconitate hydratase (EC 4.2.1.3). Genes: B4N89_06395 (A0A1T3NUZ0)
  citrate = D-threo-isocitrate [RHEA:10336]

Sub-pathway: succinyl-CoA from 2-oxoglutarate (dehydrogenase route)
Step 1 of 1: dihydrolipoyllysine-residue succinyltransferase (EC 2.3.1.61); oxoglutarate dehydrogenase (succinyl-transferring) (EC 1.2.4.2). Genes: B4N89_09645 (A0A1T3NWE2)
  N(6)-[(R)-dihydrolipoyl]-L-lysyl-[protein] + succinyl-CoA = N(6)-[(R)-S(8)-succinyldihydrolipoyl]-L-lysyl-[protein] + CoA [RHEA:15213]
  N(6)-[(R)-lipoyl]-L-lysyl-[protein] + 2-oxoglutarate + H(+) = N(6)-[(R)-S(8)-succinyldihydrolipoyl]-L-lysyl-[protein] + CO2 [RHEA:12188]

Sub-pathway: succinate from succinyl-CoA (ligase route)
Step 1 of 1: succinate--CoA ligase (ADP-forming) (EC 6.2.1.5); succinate--CoA ligase (GDP-forming) (EC 6.2.1.4). Genes: sucD (B4N89_10770, A0A1T3NWZ6), sucC (B4N89_10775, A0A1T3NX56)
  succinate + ATP + CoA = succinyl-CoA + ADP + phosphate [RHEA:17661]
  GTP + succinate + CoA = succinyl-CoA + GDP + phosphate [RHEA:22120]

Sub-pathway: fumarate from succinate (eukaryal route)
Step 1 of 1: succinate dehydrogenase (EC 1.3.5.1). Genes: B4N89_10515 (A0A1T3NXA0)
  a quinone + succinate = fumarate + a quinol [RHEA:40523]

Sub-pathway: (S)-malate from fumarate
Step 1 of 1: fumarate hydratase (EC 4.2.1.2). Genes: aspA (B4N89_17935, A0A1T3P0D7)
  (S)-malate = fumarate + H2O [RHEA:12460]

Not placed at a step:
Other members. Genes: B4N89_44175 (A0A1T3NKV2), B4N89_17400 (A0A1T3P038)

Pathway: tricarboxylic acid cycle (carbohydrate metabolism) in Embleya scabrispora.
